A KEGG organism pathway
Organism: Methanothermobacter sp. THM-1 (Prokaryotes > Archaea > Methanobacteriota > Methanothermobacter)
Genes are placed on KEGG's reference pathway by orthology. The organism may not use every step.

[Reactions]
D-Ribose 5-phosphate + D-Glyceraldehyde 3-phosphate + L-Glutamine => Pyridoxal phosphate. D-Ribose 5-phosphate + D-Glyceraldehyde 3-phosphate + L-Glutamine <=> Pyridoxal phosphate + L-Glutamate + 3 H2O + Orthophosphate (R10089, EC 4.3.3.6). Catalysed by pyridoxal 5'-phosphate synthase pdxS subunit: pdxS (FZP57_04935); pyridoxal 5'-phosphate synthase pdxT subunit: pdxT (FZP57_02875).
O-Phospho-4-hydroxy-L-threonine => 4-Hydroxy-L-threonine. O-Phospho-4-hydroxy-L-threonine + H2O <=> 4-Hydroxy-L-threonine + Orthophosphate (R05086, EC 4.2.3.1). Catalysed by threonine synthase: FZP57_03205.

This pathway is Vitamin B6 metabolism - Methanothermobacter sp. THM-1.
KEGG pathway mthm00750
Class: Metabolism > Metabolism of cofactors and vitamins

[Modules complete in this genome]
Pyridoxal phosphate biosynthesis, R5P + glyceraldehyde-3P + glutamine => pyridoxal-P (M00916)
